RNA polymerase in Methylotenera versatilis 301

Genome GCF_000093025.1 (Betaproteobacteria); 8 of 16 orthologous groups present.

- RpoA, DNA-directed RNA polymerase, alpha subunit/40 kD subunit (COG0202): M301_RS01880 (WP_013147064.1, 328 aa)
- RpoB, DNA-directed RNA polymerase, beta subunit/140 kD subunit (COG0085): M301_RS01725 (WP_013147033.1, 1390 aa)
- RpoC, DNA-directed RNA polymerase, beta' subunit/160 kD subunit (COG0086): M301_RS01730 (WP_013147034.1, 1414 aa)
- RpoD, DNA-directed RNA polymerase, sigma subunit (sigma70/sigma32) (COG0568): M301_RS10580 (WP_013148773.1, 285 aa), M301_RS12545 (WP_013149156.1, 645 aa)
- RpoE, DNA-directed RNA polymerase specialized sigma subunit, sigma24 family (COG1595): M301_RS01405 (WP_274377048.1, 214 aa), M301_RS04015 (WP_013147476.1, 189 aa), M301_RS07475 (WP_013148160.1, 199 aa), M301_RS09915 (WP_041360059.1, 205 aa), M301_RS12010 (WP_013149053.1, 185 aa), M301_RS12955 (WP_013149236.1, 209 aa)
- RpoN, DNA-directed RNA polymerase specialized sigma subunit, sigma54 homolog (COG1508): M301_RS01200 (WP_013146934.1, 527 aa)
- RpoZ, DNA-directed RNA polymerase, subunit K/omega (COG1758): M301_RS00420 (WP_013146791.1, 70 aa)
- FliA, DNA-directed RNA polymerase specialized sigma subunit (COG1191): M301_RS08650 (WP_013148390.1, 244 aa)
Not found in this genome: RpoE (COG3343), RpoEps (COG5503), RpoF (COG1460), RPB5 (COG2012), RPB7 (COG1095), RPB9 (COG1594), RPB11 (COG1761), RPC10 (COG1996)
